DTTP biosynthesis in Qipengyuania aquimaris

Class: Pyrimidine metabolism. Proteins placed by automatic annotation (unreviewed entries).

Member: thymidylate synthase (EC 2.1.1.45). Genes: thyA (GRI34_02885, A0A6I4THH3)
  dUMP + (6R)-5,10-methylene-5,6,7,8-tetrahydrofolate = 7,8-dihydrofolate + dTMP [RHEA:12104]
